RNA biosynthesis > RNA polymerase II-dependent transcription > transcription co-activation > SAGA complex > DUB histone deubiquitinating module > component SUS1/ENY2
Olea europaea, MapMan bin assignment (PLAZA 5.0)

Identifier: 15.3.4.3.2.3
Parent bin: RNA biosynthesis > RNA polymerase II-dependent transcription > transcription co-activation > SAGA complex > DUB histone deubiquitinating module

Genes assigned to this bin (2):
- Oeu006531.1
- Oeu041666.1
